1,6-anhydro-N-acetylmuramate degradation in Okeania hirsuta

Class: Amino-sugar metabolism. Proteins placed by automatic annotation (unreviewed entries).

Member: anhydro-N-acetylmuramic acid kinase (EC 2.7.1.170). Genes: anmK (D5R40_00530, A0A3N6PJ21)
  1,6-anhydro-N-acetyl-beta-muramate + ATP + H2O = N-acetyl-D-muramate 6-phosphate + ADP + H(+) [RHEA:24952]
